Pathway: Fructose and mannose metabolism - Thermanaerovibrio acidaminovorans
KEGG pathway tai00051
Organism: Thermanaerovibrio acidaminovorans (Prokaryotes > Bacteria > Synergistota > Thermanaerovibrio)
Projected from a reference pathway through KEGG orthologs, so not all of it need apply to this organism.
Class: Metabolism > Carbohydrate metabolism

GDP-Man biosynthesis, Fru-6P => GDP-Man (module M01000, complete in this genome)
Step 1: D-Fructose 6-phosphate <=> D-Mannose 6-phosphate. D-Mannose 6-phosphate <=> D-Fructose 6-phosphate (R00772, EC 5.3.1.8). Catalysed by mannose-6-phosphate isomerase: Taci_1681; mannose-1-phosphate guanylyltransferase / mannose-6-phosphate isomerase: Taci_0016.
Step 2: D-Mannose 6-phosphate <=> D-Mannose 1-phosphate (R01818, EC 5.4.2.8). Catalysed by phosphomannomutase / phosphoglucomutase: Taci_0468.
Step 3: D-Mannose 1-phosphate => GDP-mannose. GTP + D-Mannose 1-phosphate <=> Diphosphate + GDP-mannose (R00885, EC 2.7.7.13). Catalysed by mannose-1-phosphate guanylyltransferase / mannose-6-phosphate isomerase: Taci_0016.

GDP-L-Fuc biosynthesis, GDP-Man => GDP-L-Fuc (module M01016, complete in this genome)
Step 1: GDP-mannose => GDP-4-dehydro-6-deoxy-D-mannose. GDP-mannose <=> GDP-4-dehydro-6-deoxy-D-mannose + H2O (R00888, EC 4.2.1.47). Catalysed by GDPmannose 4,6-dehydratase: Taci_0017.
Step 2: GDP-4-dehydro-6-deoxy-D-mannose => GDP-L-fucose. GDP-L-fucose + NADP+ <=> GDP-4-dehydro-6-deoxy-D-mannose + NADPH + H+ (R05692, EC 1.1.1.271). Catalysed by GDP-L-fucose synthase: Taci_0018.

Further reactions
  D-Fructose 6-phosphate => D-Fructose 1,6-bisphosphate. ATP + D-Fructose 6-phosphate <=> ADP + D-Fructose 1,6-bisphosphate (R00756, EC 2.7.1.11). Catalysed by 6-phosphofructokinase 1: Taci_1258; ATP-dependent phosphofructokinase / diphosphate-dependent phosphofructokinase: Taci_1743.
  D-Fructose 1,6-bisphosphate => D-Fructose 6-phosphate. D-Fructose 1,6-bisphosphate + H2O <=> D-Fructose 6-phosphate + Orthophosphate (R00762, EC 3.1.3.11). Catalysed by fructose-1,6-bisphosphatase II: Taci_1013.
  D-Fructose 6-phosphate <=> D-Fructose 1,6-bisphosphate. Diphosphate + D-Fructose 6-phosphate <=> Orthophosphate + D-Fructose 1,6-bisphosphate (R00764, EC 2.7.1.90). Catalysed by ATP-dependent phosphofructokinase / diphosphate-dependent phosphofructokinase: Taci_1743.
  D-Fructose 1,6-bisphosphate <=> D-Glyceraldehyde 3-phosphate. D-Fructose 1,6-bisphosphate <=> Glycerone phosphate + D-Glyceraldehyde 3-phosphate (R01068, EC 4.1.2.13). Catalysed by fructose-bisphosphate aldolase, class II: Taci_0218; fructose-bisphosphate aldolase, class I: Taci_0152.
  D-Glyceraldehyde 3-phosphate <=> Glycerone phosphate (R01015, EC 5.3.1.1). Catalysed by triosephosphate isomerase (TIM): Taci_0891.
  D-Fructose 1-phosphate <=> Glycerone phosphate + D-Glyceraldehyde (R02568, EC 4.1.2.13). Catalysed by fructose-bisphosphate aldolase, class II: Taci_0218; fructose-bisphosphate aldolase, class I: Taci_0152.
  D-Fructose 1-phosphate => D-Fructose 1,6-bisphosphate. ATP + D-Fructose 1-phosphate <=> ADP + D-Fructose 1,6-bisphosphate (R13203, EC 2.7.1.56). Catalysed by 1-phosphofructokinase: Taci_0824, Taci_1715.
  D-Fructose => D-Fructose 1-phosphate. Protein N(pi)-phospho-L-histidine + D-Fructose <=> Protein histidine + D-Fructose 1-phosphate (R03232, EC 2.7.1.202). Catalysed by fructose PTS system EIIBC or EIIC component: Taci_1717.
  D-Mannose => D-Mannose 6-phosphate. Protein N(pi)-phospho-L-histidine + D-Mannose <=> Protein histidine + D-Mannose 6-phosphate (R02630, EC 2.7.1.191). Catalysed by mannose PTS system EIIBCA component: Taci_1684.
  L-Fuculose 1-phosphate => (S)-Lactaldehyde + Glycerone phosphate. L-Fuculose 1-phosphate <=> Glycerone phosphate + (S)-Lactaldehyde (R02262, EC 4.1.2.17). Catalysed by L-fuculose-phosphate aldolase: Taci_0324.

Modules complete in this genome
  GDP-L-Fuc biosynthesis, GDP-Man => GDP-L-Fuc (M01016)
  GDP-Man biosynthesis, Fru-6P => GDP-Man (M01000)
